Lipoic acid metabolism - Vidua macroura (Pin-tailed whydah)
KEGG pathway vmc00785
Organism: Vidua macroura (Pin-tailed whydah) (Eukaryotes > Animals > Birds > Passeriformes)
Derived from the reference map by orthology, which does not show that the pathway is active here.
Only part of this genome's gene assignments is listed here.
Class: Metabolism > Metabolism of cofactors and vitamins

## Pyruvate oxidation, pyruvate => acetyl-CoA (module M00307, complete in this genome)
1. Pyruvate + Thiamin diphosphate => 2-(alpha-Hydroxyethyl)thiamine diphosphate. Pyruvate + Thiamin diphosphate <=> 2-(alpha-Hydroxyethyl)thiamine diphosphate + CO2 (R00014, EC 1.2.4.1). Catalysed by pyruvate dehydrogenase E1 component subunit alpha: PDHA1 (128803317); pyruvate dehydrogenase E1 component subunit beta: PDHB (128814021).
2. 2-(alpha-Hydroxyethyl)thiamine diphosphate + Enzyme N6-(lipoyl)lysine <=> [Dihydrolipoyllysine-residue acetyltransferase] S-acetyldihydrolipoyllysine + Thiamin diphosphate (R03270, EC 1.2.4.1). Catalysed by pyruvate dehydrogenase E1 component subunit alpha: PDHA1; pyruvate dehydrogenase E1 component subunit beta: PDHB.
3. [Dihydrolipoyllysine-residue acetyltransferase] S-acetyldihydrolipoyllysine => Acetyl-CoA + Enzyme N6-(dihydrolipoyl)lysine. Acetyl-CoA + Enzyme N6-(dihydrolipoyl)lysine <=> CoA + [Dihydrolipoyllysine-residue acetyltransferase] S-acetyldihydrolipoyllysine (R02569, EC 2.3.1.12). Catalysed by pyruvate dehydrogenase E2 component (dihydrolipoyllysine-residue acetyltransferase): DLAT (128817979).
Alternative to steps 1-3: Pyruvate => Acetyl-CoA. Pyruvate + CoA + NAD+ <=> Acetyl-CoA + CO2 + NADH + H+ (R00209, EC 1.2.1.104). Catalysed by pyruvate dehydrogenase E1 component subunit alpha: PDHA1; pyruvate dehydrogenase E1 component subunit beta: PDHB; dihydrolipoyl dehydrogenase: DLD (128807604); pyruvate dehydrogenase E2 component (dihydrolipoyllysine-residue acetyltransferase): DLAT.
4. Enzyme N6-(dihydrolipoyl)lysine <=> Enzyme N6-(lipoyl)lysine. Enzyme N6-(dihydrolipoyl)lysine + NAD+ <=> Enzyme N6-(lipoyl)lysine + NADH + H+ (R07618, EC 1.8.1.4). Catalysed by dihydrolipoyl dehydrogenase: DLD.

## Glycine cleavage system (module M00621, partly present)
1. Glycine + Lipoylprotein => [Protein]-S8-aminomethyldihydrolipoyllysine + CO2. Reaction R03425.
2. [Protein]-S8-aminomethyldihydrolipoyllysine + Tetrahydrofolate <=> Dihydrolipoylprotein + 5,10-Methylenetetrahydrofolate + Ammonia (R04125, EC 2.1.2.10). Catalysed by glycine cleavage system T protein (aminomethyltransferase): AMT (128814183).
3. Dihydrolipoylprotein <=> Lipoylprotein. Dihydrolipoylprotein + NAD+ <=> Lipoylprotein + NADH + H+ (R03815, EC 1.8.1.4). Catalysed by dihydrolipoyl dehydrogenase: DLD.
4. From the substrate of step 2: Glycine + Tetrahydrofolate => Ammonia + 5,10-Methylenetetrahydrofolate. Glycine + Tetrahydrofolate + NAD+ <=> 5,10-Methylenetetrahydrofolate + Ammonia + CO2 + NADH + H+ (R01221, EC 1.4.1.27). Catalysed by dihydrolipoyl dehydrogenase: DLD; glycine cleavage system T protein (aminomethyltransferase): AMT; glycine cleavage system H protein: GCSH (128812557).

## Further reactions
Octanoyl-[acp] => [Glycine cleavage system H]-N6-octanoyl-L-lysine. Octanoyl-[acp] + Glycine cleavage system H <=> [Glycine cleavage system H]-N6-octanoyl-L-lysine + Acyl-carrier protein (R12428, EC 2.3.1.181). Catalysed by lipoyl(octanoyl) transferase 2: LIPT2 (128803495).
Links Enzyme N6-(dihydrolipoyl)lysine + 2-Methylpropanoyl-CoA and [Dihydrolipoyllysine-residue (2-methylpropanoyl)transferase] S-(2-methylpropanoyl)dihydrolipoyllysine. 2-Methylpropanoyl-CoA + Enzyme N6-(dihydrolipoyl)lysine <=> CoA + [Dihydrolipoyllysine-residue (2-methylpropanoyl)transferase] S-(2-methylpropanoyl)dihydrolipoyllysine (R02662, EC 2.3.1.168). Catalysed by 2-oxoisovalerate dehydrogenase E2 component (dihydrolipoyl transacylase): DBT (128811784).
Links Enzyme N6-(dihydrolipoyl)lysine + (S)-2-Methylbutanoyl-CoA and [Dihydrolipoyllysine-residue (2-methylpropanoyl)transferase] S-(2-methylbutanoyl)dihydrolipoyllysine. (S)-2-Methylbutanoyl-CoA + Enzyme N6-(dihydrolipoyl)lysine <=> CoA + [Dihydrolipoyllysine-residue (2-methylpropanoyl)transferase] S-(2-methylbutanoyl)dihydrolipoyllysine (R03174, EC 2.3.1.168). Catalysed by 2-oxoisovalerate dehydrogenase E2 component (dihydrolipoyl transacylase): DBT.
Links Enzyme N6-(dihydrolipoyl)lysine + 3-Methylbutanoyl-CoA and [Dihydrolipoyllysine-residue (2-methylpropanoyl)transferase] S-(3-methylbutanoyl)dihydrolipoyllysine. 3-Methylbutanoyl-CoA + Enzyme N6-(dihydrolipoyl)lysine <=> CoA + [Dihydrolipoyllysine-residue (2-methylpropanoyl)transferase] S-(3-methylbutanoyl)dihydrolipoyllysine (R04097, EC 2.3.1.168). Catalysed by 2-oxoisovalerate dehydrogenase E2 component (dihydrolipoyl transacylase): DBT.
2-Oxoglutarate + Thiamin diphosphate => 3-Carboxy-1-hydroxypropyl-ThPP. 2-Oxoglutarate + Thiamin diphosphate <=> 3-Carboxy-1-hydroxypropyl-ThPP + CO2 (R00621, EC 1.2.4.2). Catalysed by 2-oxoglutarate dehydrogenase E1 component: OGDHL (128810887), OGDH (128820184).
3-Carboxy-1-hydroxypropyl-ThPP + Enzyme N6-(lipoyl)lysine <=> [Dihydrolipoyllysine-residue succinyltransferase] S-succinyldihydrolipoyllysine + Thiamin diphosphate (R03316, EC 1.2.4.2). Catalysed by 2-oxoglutarate dehydrogenase E1 component: OGDHL, OGDH.
Links Thiamin diphosphate + 3-Methyl-2-oxobutanoic acid and 2-Methyl-1-hydroxypropyl-ThPP. 3-Methyl-2-oxobutanoic acid + Thiamin diphosphate <=> 2-Methyl-1-hydroxypropyl-ThPP + CO2 (R07599, EC 1.2.4.4). Catalysed by 2-oxoisovalerate dehydrogenase E1 component subunit alpha: BCKDHA (128802947).
Links 2-Methyl-1-hydroxypropyl-ThPP + Enzyme N6-(lipoyl)lysine and Thiamin diphosphate + [Dihydrolipoyllysine-residue (2-methylpropanoyl)transferase] S-(2-methylpropanoyl)dihydrolipoyllysine. 2-Methyl-1-hydroxypropyl-ThPP + Enzyme N6-(lipoyl)lysine <=> [Dihydrolipoyllysine-residue (2-methylpropanoyl)transferase] S-(2-methylpropanoyl)dihydrolipoyllysine + Thiamin diphosphate (R07600, EC 1.2.4.4). Catalysed by 2-oxoisovalerate dehydrogenase E1 component subunit alpha: BCKDHA.
Links Thiamin diphosphate + 4-Methyl-2-oxopentanoate and 3-Methyl-1-hydroxybutyl-ThPP. 4-Methyl-2-oxopentanoate + Thiamin diphosphate <=> 3-Methyl-1-hydroxybutyl-ThPP + CO2 (R07601, EC 1.2.4.4). Catalysed by 2-oxoisovalerate dehydrogenase E1 component subunit alpha: BCKDHA.
Links 3-Methyl-1-hydroxybutyl-ThPP + Enzyme N6-(lipoyl)lysine and Thiamin diphosphate + [Dihydrolipoyllysine-residue (2-methylpropanoyl)transferase] S-(3-methylbutanoyl)dihydrolipoyllysine. 3-Methyl-1-hydroxybutyl-ThPP + Enzyme N6-(lipoyl)lysine <=> [Dihydrolipoyllysine-residue (2-methylpropanoyl)transferase] S-(3-methylbutanoyl)dihydrolipoyllysine + Thiamin diphosphate (R07602, EC 1.2.4.4). Catalysed by 2-oxoisovalerate dehydrogenase E1 component subunit alpha: BCKDHA.
Links Thiamin diphosphate + (S)-3-Methyl-2-oxopentanoic acid and 2-Methyl-1-hydroxybutyl-ThPP. (S)-3-Methyl-2-oxopentanoic acid + Thiamin diphosphate <=> 2-Methyl-1-hydroxybutyl-ThPP + CO2 (R07603, EC 1.2.4.4). Catalysed by 2-oxoisovalerate dehydrogenase E1 component subunit alpha: BCKDHA.
Links 2-Methyl-1-hydroxybutyl-ThPP + Enzyme N6-(lipoyl)lysine and Thiamin diphosphate + [Dihydrolipoyllysine-residue (2-methylpropanoyl)transferase] S-(2-methylbutanoyl)dihydrolipoyllysine. 2-Methyl-1-hydroxybutyl-ThPP + Enzyme N6-(lipoyl)lysine <=> [Dihydrolipoyllysine-residue (2-methylpropanoyl)transferase] S-(2-methylbutanoyl)dihydrolipoyllysine + Thiamin diphosphate (R07604, EC 1.2.4.4). Catalysed by 2-oxoisovalerate dehydrogenase E1 component subunit alpha: BCKDHA.
Thiamin diphosphate + 2-Oxoadipate => 4-Carboxy-1-hydroxybutyryl-ThPP. 2-Oxoadipate + Thiamin diphosphate <=> 4-Carboxy-1-hydroxybutyryl-ThPP + CO2 (R13166, EC 1.2.4.-). Catalysed by 2-oxoadipate dehydrogenase E1 component: DHTKD1 (128807588).
4-Carboxy-1-hydroxybutyryl-ThPP + Enzyme N6-(lipoyl)lysine <=> [Dihydrolipoyllysine-residue succinyltransferase] S-glutaryldihydrolipoyllysine + Thiamin diphosphate (R13167, EC 1.2.4.-). Catalysed by 2-oxoadipate dehydrogenase E1 component: DHTKD1.
[Dihydrolipoyllysine-residue succinyltransferase] S-glutaryldihydrolipoyllysine => Enzyme N6-(dihydrolipoyl)lysine + Glutaryl-CoA. Glutaryl-CoA + Enzyme N6-(dihydrolipoyl)lysine <=> CoA + [Dihydrolipoyllysine-residue succinyltransferase] S-glutaryldihydrolipoyllysine (R02571, EC 2.3.1.61). Catalysed by 2-oxoglutarate dehydrogenase E2 component (dihydrolipoamide succinyltransferase): DLST (128808525).
[Dihydrolipoyllysine-residue succinyltransferase] S-succinyldihydrolipoyllysine => Succinyl-CoA + Enzyme N6-(dihydrolipoyl)lysine. Succinyl-CoA + Enzyme N6-(dihydrolipoyl)lysine <=> CoA + [Dihydrolipoyllysine-residue succinyltransferase] S-succinyldihydrolipoyllysine (R02570, EC 2.3.1.61). Catalysed by 2-oxoglutarate dehydrogenase E2 component (dihydrolipoamide succinyltransferase): DLST.

## Modules complete in this genome
Pyruvate oxidation, pyruvate => acetyl-CoA (M00307)
Lipoic acid biosynthesis, eukaryotes, octanoyl-ACP => dihydrolipoyl-H (M00882)
Lipoic acid biosynthesis, animals and bacteria, octanoyl-ACP => dihydrolipoyl-H => dihydrolipoyl-E2 (M00883)
